Organism: Mizugakiibacter sediminis. Proteins placed by automatic annotation (unreviewed entries).

Sub-pathway: 5-aminolevulinate from L-glutamyl-tRNA(Glu)
Step 1 of 2: glutamyl-tRNA reductase (EC 1.2.1.70). Genes: hemA (MBSD_n2016, A0A0K8QPU7)
  (S)-4-amino-5-oxopentanoate + tRNA(Glu) + NADP(+) = L-glutamyl-tRNA(Glu) + NADPH + H(+) [RHEA:12344]
Step 2 of 2: glutamate-1-semialdehyde 2,1-aminomutase (EC 5.4.3.8). Genes: hemL (MBSD_n2648, A0A0K8QSF1)
  (S)-4-amino-5-oxopentanoate = 5-aminolevulinate [RHEA:14265]

Sub-pathway: coproporphyrinogen-III from 5-aminolevulinate
Step 1 of 4: porphobilinogen synthase (EC 4.2.1.24). Genes: MBSD_n1224 (A0A0K8QNB4)
  2 5-aminolevulinate = porphobilinogen + 2 H2O + H(+) [RHEA:24064]
Step 2 of 4: hydroxymethylbilane synthase (EC 2.5.1.61). Genes: hemC (MBSD_n0829, A0A0K8QL14)
  4 porphobilinogen + H2O = hydroxymethylbilane + 4 NH4(+) [RHEA:13185]
Step 4 of 4: uroporphyrinogen decarboxylase (EC 4.1.1.37). Genes: hemE (MBSD_n0425, A0A0K8QKF6)
  uroporphyrinogen III + 4 H(+) = coproporphyrinogen III + 4 CO2 [RHEA:19865]

Sub-pathway: protoporphyrinogen-IX from coproporphyrinogen-III (AdoMet route)
Step 1 of 1: coproporphyrinogen dehydrogenase (EC 1.3.98.3). Genes: MBSD_n0890 (A0A0K8QKY2)
  coproporphyrinogen III + 2 S-adenosyl-L-methionine = protoporphyrinogen IX + 2 5'-deoxyadenosine + 2 L-methionine + 2 CO2 [RHEA:15425]

Sub-pathway: protoporphyrinogen-IX from coproporphyrinogen-III (O2 route)
Step 1 of 1: coproporphyrinogen oxidase (EC 1.3.3.3). Genes: hemF (MBSD_n0147, A0A0K8QIT9)
  coproporphyrinogen III + O2 + 2 H(+) = protoporphyrinogen IX + 2 CO2 + 2 H2O [RHEA:18257]

Sub-pathway: protoporphyrin-IX from protoporphyrinogen-IX
Step 1 of 1. Genes: MBSD_n1055 (A0A0K8QLN1)
  protoporphyrinogen IX + 3 A = protoporphyrin IX + 3 AH2 [RHEA:62000]

Pathway: protoporphyrin-IX biosynthesis (porphyrin-containing compound metabolism) in Mizugakiibacter sediminis.
